# Protein modification > glycosylation > O-linked glycosylation > hydroxyproline O-linked glycosylation > arabinosyltransferase (XEG113)

Organism: Eucalyptus grandis
Source: MapMan bin assignment (PLAZA 5.0)

Genes assigned to this bin (1):
- LOC104444183 (hypothetical protein)

Identifier: 18.1.2.1.3
Parent bin: Protein modification > glycosylation > O-linked glycosylation > hydroxyproline O-linked glycosylation
